EMBL GEMs Methylosarcina fibrata AML C10: Glutamate metabolism
Organism: Methylosarcina fibrata AML C10
5 reactions and 7 genes.
The model file names no subsystems; reactions are grouped by the subsystem or pathway that their identifiers have in BiGG, VMH, KEGG or MetaCyc, so a group may be only a fragment of its pathway.

1. Glutamine synthetase, EC 6.3.1.2
   ATP + L-Glutamate + Ammonium → ADP + L-Glutamine + H+ + Phosphate  (cytosol)
   Genes: WP_026223369.1

2. Glutaminase, EC 6.3.5.5
   L-Glutamine + H2O → L-Glutamate + Ammonium  (cytosol)
   Genes: WP_020561754.1 or WP_020565236.1

3. Glutamate Decarboxylase, EC 4.1.1.15
   L-Glutamate + H+ → 4-Aminobutanoate + CO2  (cytosol)
   Genes: WP_020561961.1

4. Glutamate dehydrogenase  NAD, EC 1.4.1.4
   L-Glutamate + H2O + Nicotinamide adenine dinucleotide → 2-Oxoglutarate + H+ + Nicotinamide adenine dinucleotide - reduced + Ammonium  (cytosol)
   Genes: WP_020562643.1

5. Glutamate synthase (NADPH), EC 1.4.1.13
   2-Oxoglutarate + L-Glutamine + H+ + Nicotinamide adenine dinucleotide phosphate - reduced → 2 L-Glutamate + Nicotinamide adenine dinucleotide phosphate  (cytosol)
   Genes: WP_020562182.1 and WP_026223322.1